Pathway: Nicotinate and nicotinamide metabolism - Chryseoglobus sp. 28M-23
KEGG pathway chre00760
Organism: Chryseoglobus sp. 28M-23 (Prokaryotes > Bacteria > Actinomycetota > Microcella)
Genes are placed on KEGG's reference pathway by orthology. The organism may not use every step.
Only part of this genome's gene assignments is listed here.
Class: Metabolism > Metabolism of cofactors and vitamins

NAD biosynthesis, aspartate => quinolinate => NAD (module M00115, complete in this genome)
1. L-Aspartate => Iminoaspartate. L-Aspartate + Oxygen <=> Iminoaspartate + Hydrogen peroxide (R00481, EC 1.4.3.16). Catalysed by L-aspartate oxidase: nadB (IE160_05370).
2. Iminoaspartate => Quinolinate. Quinolinate + 2 H2O + Orthophosphate <=> Iminoaspartate + Glycerone phosphate (R04292, EC 2.5.1.72). Catalysed by quinolinate synthase: nadA (IE160_05365).
3. Quinolinate => Nicotinate D-ribonucleotide. Nicotinate D-ribonucleotide + Diphosphate + CO2 <=> Quinolinate + 5-Phospho-alpha-D-ribose 1-diphosphate (R03348, EC 2.4.2.19). Catalysed by nicotinate-nucleotide pyrophosphorylase (carboxylating): IE160_05375.
4. Nicotinate D-ribonucleotide <=> Deamino-NAD+. ATP + Nicotinate D-ribonucleotide <=> Diphosphate + Deamino-NAD+ (R03005, EC 2.7.7.18). Catalysed by nicotinate-nucleotide adenylyltransferase: IE160_08185.
5. Deamino-NAD+ => NAD+. ATP + Deamino-NAD+ + L-Glutamine + H2O <=> AMP + Diphosphate + NAD+ + L-Glutamate (R00257, EC 6.3.5.1). Catalysed by NAD+ synthase (glutamine-hydrolysing): IE160_05650.

Further reactions
- Succinate semialdehyde => Succinate. Succinate semialdehyde + NAD+ + H2O <=> Succinate + NADH + H+ (R00713, EC 1.2.1.16). Catalysed by succinate-semialdehyde dehydrogenase / glutarate-semialdehyde dehydrogenase: IE160_03885, IE160_07040, IE160_10435.
- Succinate semialdehyde => Succinate. Succinate semialdehyde + NADP+ + H2O <=> Succinate + NADPH + H+ (R00714, EC 1.2.1.16, 1.2.1.79). Catalysed by succinate-semialdehyde dehydrogenase / glutarate-semialdehyde dehydrogenase: IE160_03885, IE160_07040, IE160_10435.
- Nicotinate D-ribonucleotide <=> Nicotinate. Nicotinate D-ribonucleotide + Diphosphate + ADP + Orthophosphate <=> Nicotinate + 5-Phospho-alpha-D-ribose 1-diphosphate + ATP + H2O + H+ (R01724, EC 6.3.4.21). Catalysed by nicotinate phosphoribosyltransferase: IE160_03820.
- Nicotinate D-ribonucleotide => Nicotinate D-ribonucleoside. Nicotinate D-ribonucleotide + H2O <=> Nicotinate D-ribonucleoside + Orthophosphate (R03346, EC 3.1.3.5). Catalysed by 5'-nucleotidase: IE160_11975.
- Nicotinate D-ribonucleoside <=> Nicotinate. Nicotinate D-ribonucleoside + Orthophosphate <=> Nicotinate + alpha-D-Ribose 1-phosphate + H+ (R02295, EC 2.4.2.1). Catalysed by purine-nucleoside phosphorylase: IE160_10170.
- Deamino-NAD+ => Nicotinate D-ribonucleotide. Deamino-NAD+ + H2O <=> AMP + Nicotinate D-ribonucleotide (R03004, EC 3.6.1.22). Catalysed by NAD+ diphosphatase: nudC (IE160_03795).
- Nicotinamide => Nicotinate. Nicotinamide + H2O <=> Nicotinate + Ammonia (R01268, EC 3.5.1.19). Catalysed by nicotinamidase/pyrazinamidase: IE160_10375.
- NAD+ => Nicotinamide D-ribonucleotide. NAD+ + H2O <=> AMP + Nicotinamide D-ribonucleotide (R00103, EC 3.6.1.22). Catalysed by NAD+ diphosphatase: nudC.
- Nicotinamide D-ribonucleotide <=> NAD+. ATP + Nicotinamide D-ribonucleotide <=> Diphosphate + NAD+ (R00137, EC 2.7.7.18). Catalysed by nicotinate-nucleotide adenylyltransferase: IE160_08185.
- NAD+ => NADP+. ATP + NAD+ <=> ADP + NADP+ (R00104, EC 2.7.1.23). Catalysed by NAD+ kinase: IE160_07550.
- Nicotinamide D-ribonucleotide => Nicotinate D-ribonucleotide. Nicotinamide D-ribonucleotide + H2O <=> Nicotinate D-ribonucleotide + Ammonia (R02322, EC 3.5.1.42). Catalysed by nicotinamide-nucleotide amidase: IE160_07105, IE160_07790.
- Nicotinamide D-ribonucleotide => Nicotinamide-beta-riboside. Nicotinamide D-ribonucleotide + H2O <=> Nicotinamide-beta-riboside + Orthophosphate (R02323, EC 3.1.3.5). Catalysed by 5'-nucleotidase: IE160_11975.
- Nicotinamide-beta-riboside <=> Nicotinamide. Nicotinamide-beta-riboside + Orthophosphate <=> Nicotinamide + alpha-D-Ribose 1-phosphate (R02294, EC 2.4.2.1). Catalysed by purine-nucleoside phosphorylase: IE160_10170.

Modules complete in this genome
- NAD biosynthesis, aspartate => quinolinate => NAD (M00115)
